# RNA polymerase - Enterobacter dykesii
KEGG pathway edy03020
Organism: Enterobacter dykesii (Prokaryotes > Bacteria > Enterobacteria > Enterobacter)
Derived from the reference map by orthology, which does not show that the pathway is active here.
Class: Genetic Information Processing > Transcription

Genes
- rpoB (F0320_00945): (GenBank) DNA-directed RNA polymerase subunit beta [K03043; EC 2.7.7.6]
- rpoC (F0320_00950): (GenBank) DNA-directed RNA polymerase subunit beta' [K03046; EC 2.7.7.6]
- rpoA (F0320_19635): (GenBank) DNA-directed RNA polymerase subunit alpha [K03040; EC 2.7.7.6]
- rpoZ (F0320_00390): (GenBank) DNA-directed RNA polymerase subunit omega [K03060; EC 2.7.7.6]
